# Solute transport > primary active transport > V-type ATPase complex > peripheral V1 subcomplex > subunit A

Organism: Secale cereale
Source: MapMan bin assignment (PLAZA 5.0)

Genes assigned to this bin (2):
- GWHGASIY028928
- GWHGASIY005805

Identifier: 24.1.1.2.1
Parent bin: Solute transport > primary active transport > V-type ATPase complex > peripheral V1 subcomplex
